Nitrotoluene degradation - Acetobacterium malicum subsp. dehalogenans
KEGG pathway amaj00633
Organism: Acetobacterium malicum subsp. dehalogenans (Prokaryotes > Bacteria > Clostridia > Acetobacterium)
Genes are placed on KEGG's reference pathway by orthology. The organism may not use every step.
Only part of this genome's gene assignments is listed here.
Class: Metabolism > Xenobiotics biodegradation and metabolism

[Reactions]
- 2,4-Diamino-6-nitrotoluene <=> 2,4-Diamino-6-hydroxylaminotoluene (R08034, EC 1.2.7.4). Catalysed by anaerobic carbon-monoxide dehydrogenase catalytic subunit: cooS (ACIUZZ_09005), cooS (ACIUZZ_15210).
